Organism: Solanum lycopersicum
Source: MapMan bin assignment (MapMan store resource 539)

Genes assigned to this bin (3):
- ARF19A (auxin response factor 19a)
- ARF19B (auxin response factor 19b)
- Solyc07g042260

MapMan bin: Phytohormone action > auxin > perception and signal transduction > signal mediator (ARF7/ARF19)
Identifier: 11.2.2.4
Parent bin: Phytohormone action > auxin > perception and signal transduction
